Biotin biosynthesis in Pedobacter cryoconitis

Class: Cofactor biosynthesis. Proteins placed by automatic annotation (unreviewed entries).

Sub-pathway: 7,8-diaminononanoate from 8-amino-7-oxononanoate (SAM route)
Step 1 of 1: adenosylmethionine--8-amino-7-oxononanoate transaminase (EC 2.6.1.62). Genes: bioA (AY601_0887, A0A127VA00)
  (8S)-8-amino-7-oxononanoate + S-adenosyl-L-methionine = S-adenosyl-4-methylsulfanyl-2-oxobutanoate + (7R,8S)-7,8-diammoniononanoate [RHEA:16861]

Sub-pathway: biotin from 7,8-diaminononanoate
Step 1 of 2: dethiobiotin synthase (EC 6.3.3.3). Genes: bioD (AY601_0889, A0A127V9E8)
  (7R,8S)-7,8-diammoniononanoate + CO2 + ATP = (4R,5S)-dethiobiotin + ADP + phosphate + 3 H(+) [RHEA:15805]
Step 2 of 2: biotin synthase (EC 2.8.1.6). Genes: bioB (AY601_0888, A0A127V9B4), AY601_1807 (A0A127VBH9)
  (4R,5S)-dethiobiotin + (sulfur carrier)-SH + 2 reduced [2Fe-2S]-[ferredoxin] + 2 S-adenosyl-L-methionine = (sulfur carrier)-H + biotin + 2 5'-deoxyadenosine + 2 L-methionine + 2 oxidized [2Fe-2S]-[ferredoxin] [RHEA:22060]
